Pathway: Styrene degradation - Delftia lacustris
KEGG pathway dla00643
Organism: Delftia lacustris (Prokaryotes > Bacteria > Betaproteobacteria > Delftia)
Genes are placed on KEGG's reference pathway by orthology. The organism may not use every step.
Class: Metabolism > Xenobiotics biodegradation and metabolism

[Reactions]
* 4-Maleylacetoacetate <=> 4-Fumarylacetoacetate (R03181, EC 5.2.1.2). Catalysed by maleylacetoacetate isomerase: maiA (I6G47_06095).
* 4-Fumarylacetoacetate => Fumarate + Acetoacetate. Acetoacetate + Fumarate <=> 4-Fumarylacetoacetate + H2O (R01364, EC 3.7.1.2). Catalysed by fumarylacetoacetase: fahA (I6G47_14375); fumarylacetoacetate (FAA) hydrolase: I6G47_18935.
* Lactoyl-CoA => (S)-Lactate. Lactoyl-CoA + Acetate <=> (S)-Lactate + Acetyl-CoA (R05508, EC 2.8.3.1). Catalysed by propionate CoA-transferase: I6G47_02765.
* Acrylamide => Acrylic acid. Acrylic acid + Ammonia <=> Acrylamide + H2O (R05551, EC 3.5.1.4). Catalysed by amidase: I6G47_05915, I6G47_10040, I6G47_29370.
* Phenylacetaldehyde => Phenylacetic acid. Phenylacetaldehyde + NAD+ + H2O <=> Phenylacetic acid + NADH + H+ (R02536, EC 1.2.1.39). Catalysed by phenylacetaldehyde dehydrogenase: I6G47_06910.
* 2-Phenylacetamide => Phenylacetic acid. 2-Phenylacetamide + H2O <=> Phenylacetic acid + Ammonia (R02540, EC 3.5.1.4). Catalysed by amidase: I6G47_05915, I6G47_10040, I6G47_29370.
